Organism: Micromonospora echinofusca. Proteins placed by automatic annotation (unreviewed entries).

Sub-pathway: IMP from hypoxanthine
Step 1 of 1: hypoxanthine phosphoribosyltransferase (EC 2.4.2.8). Genes: GA0070610_6033 (A0A1C5GKK9)
  IMP + diphosphate = hypoxanthine + 5-phospho-alpha-D-ribose 1-diphosphate [RHEA:17973]
  GMP + diphosphate = guanine + 5-phospho-alpha-D-ribose 1-diphosphate [RHEA:25424]

Pathway: IMP biosynthesis via salvage pathway (purine metabolism) in Micromonospora echinofusca.
